Organism: Oryza sativa Kitaake
Source: MapMan bin assignment (PLAZA 5.0)

Genes assigned to this bin (1):
- OsKitaake05g147100

MapMan bin: Protein biosynthesis > organelle machinery > plastidial ribosome > large ribosomal subunit proteome > component psRPL1
Identifier: 17.7.2.1.1
Parent bin: Protein biosynthesis > organelle machinery > plastidial ribosome > large ribosomal subunit proteome
